AGORA2 Clostridium cocleatum ATCC 29902: Glycerophospholipid metabolism (part 2 of 2)
Organism: Clostridium cocleatum ATCC 29902
169 reactions and 21 genes.

- 1,2-Dianteisoheptadecanoyl-sn-glycerol + UDPglucose <=> H+ + Monoglucosyl-1,2 dianteisoheptadecanoylglycerol + UDP in the cytosol. anteisoheptadecanoyl-UDP-glucosyltransferase (monoglucosyl), no gene assigned.
- Monoglucosyl-1,2 dianteisoheptadecanoylglycerol + UDPglucose <=> Diglucosyl-1,2 dianteisoheptadecanoylglycerol + H+ + UDP in the cytosol. anteisoheptadecanoyl-UDP-glucosyltransferase (diglucosyl), no gene assigned.
- fa12coa,Anteiso-C17:0 CoA Anteisoheptadecanoyl-CoA + Glycerol 3-phosphate => 1-anteisoheptadecanoyl-sn-glycerol 3-phosphate (14-methyl-hexadecanoyl, anteiso-C17) + CoA in the cytosol. anteisoheptadecanoyl-glycerol-3-phosphate O-acyltransferase (EC 2.3.1.15), encoded by plsY and plsX.
- Acetyl-CoA + H2O + 2,3,4,5-Tetrahydrodipicolinate <=> N Acetyl L 2 amino 6 oxopimelate + CoA in the cytosol. apolipoprotein N acyl transferase (EC 2.3.1.-), encoded by dapD.
- sn-Glycero-3-phosphocholine + H2O => Choline + Glycerol 3-phosphate + H+ in the cytosol. Glycerophosphodiester Phosphodiesterase (Glycerophosphocholine) (EC 3.1.4.2, 3.1.4.46), encoded by BMW96_RS01540 or BMW96_RS02245.
- Dodecanoyl-ACP (n-C12:0ACP) + Glycerol 3-phosphate => 1-acyl-sn-glycerol 3-phosphate(2-) + acyl carrier protein in the cytosol. glycerol-3-phosphate acyltransferase (C12:0) (EC 2.3.1.15), encoded by plsY and plsX.
- 1-acyl-sn-glycerol 3-phosphate(2-) + Dodecanoyl-ACP (n-C12:0ACP) => acyl carrier protein + 1,2-didodecanoyl-sn-glycerol 3-phosphate in the cytosol. 1-tetradecanoyl-sn-glycerol 3-phosphate O-acyltransferase (n-C12:0) (EC 2.3.1.51), encoded by BMW96_RS02155.
- CTP + H+ + 1,2-didodecanoyl-sn-glycerol 3-phosphate => CDP-1,2-didodecanoylglycerol + Diphosphate in the cytosol. CDP-diacylglycerol synthetase (n-C12:0) (EC 2.7.7.41), encoded by BMW96_RS01070.
- CDP-1,2-didodecanoylglycerol + Glycerol 3-phosphate => CMP + H+ + Phosphatidylglycerophosphate (didodecanoyl, n-C12:0) in the cytosol. Phosphatidylglycerol synthase (n-C12:0) (EC 2.7.8.5), encoded by BMW96_RS03240 or pgsA.
- H2O + Phosphatidylglycerophosphate (didodecanoyl, n-C12:0) => Phosphatidylglycerol (didodecanoyl, n-C12:0) + phosphate in the cytosol. phosphatidylglycerol phosphate phosphatase (n-C14:0) (EC 3.1.3.27), encoded by BMW96_RS07685 or BMW96_RS10135.
- CDP-1,2-didodecanoylglycerol + L-serine => CMP + H+ + phosphatidylserine (didodecanoyl, n-C12:0) in the cytosol. Phosphatidylserine syntase (n-C12:0) (EC 2.7.8.8), encoded by BMW96_RS07370.
- H+ + phosphatidylserine (didodecanoyl, n-C12:0) => CO2 + phosphatidylethanolamine (didodecanoyl, n-C12:0) in the cytosol. Phosphatidylserine decarboxylase (n-C12:0) (EC 4.1.1.65), encoded by BMW96_RS07375.
- 1-acyl-sn-glycerol 3-phosphate(2-) + H2O => laurate + Glycerol 3-phosphate + H+ in the cytosol. Lysophospholipase L1 (2-acylglycerophosphotidate, n-C12:0) (EC 3.1.1.5), encoded by BMW96_RS03230 or BMW96_RS04185.
- Glycerol 3-phosphate + Myristoyl-ACP (n-C14:0ACP) => 1-tetradecanoyl-sn-glycerol 3-phosphate + acyl carrier protein in the cytosol. glycerol-3-phosphate acyltransferase (C14:0) (EC 2.3.1.15), encoded by plsY and plsX.
- 1-tetradecanoyl-sn-glycerol 3-phosphate + Myristoyl-ACP (n-C14:0ACP) => acyl carrier protein + 1,2-ditetradecanoyl-sn-glycerol 3-phosphate in the cytosol. 1-tetradecanoyl-sn-glycerol 3-phosphate O-acyltransferase (n-C14:0) (EC 2.3.1.51), encoded by BMW96_RS02155.
- 1-tetradecanoyl-sn-glycerol 3-phosphate + H2O => Glycerol 3-phosphate + H+ + tetradecanoate (n-C14:0) in the cytosol. Lysophospholipase L1 (2-acylglycerophosphotidate, n-C14:0) (EC 3.1.1.5), encoded by BMW96_RS04185 or BMW96_RS03230.
- Glycerol 3-phosphate + cis-tetradec-7-enoyl-[acyl-carrier protein] (n-C14:1) => 1-tetradec-7-enoyl-sn-glycerol 3-phosphate + acyl carrier protein in the cytosol. glycerol-3-phosphate acyltransferase (C14:1) (EC 2.3.1.15), encoded by plsY and plsX.
- 1-tetradec-7-enoyl-sn-glycerol 3-phosphate + cis-tetradec-7-enoyl-[acyl-carrier protein] (n-C14:1) => acyl carrier protein + 1,2-ditetradec-7-enoyl-sn-glycerol 3-phosphate in the cytosol. 1-tetradec-7-enoyl-sn-glycerol 3-phosphate O-acyltransferase (n-C14:1) (EC 2.3.1.51), encoded by BMW96_RS02155.
- CTP + H+ + 1,2-ditetradec-7-enoyl-sn-glycerol 3-phosphate => CDP-1,2-ditetradec-7-enoylglycerol + Diphosphate in the cytosol. CDP-diacylglycerol synthetase (n-C14:1) (EC 2.7.7.41), encoded by BMW96_RS01070.
- CDP-1,2-ditetradec-7-enoylglycerol + Glycerol 3-phosphate => CMP + H+ + Phosphatidylglycerophosphate (ditetradec-7-enoyl, n-C14:1) in the cytosol. Phosphatidylglycerol synthase (n-C14:1) (EC 2.7.8.5), encoded by pgsA or BMW96_RS03240.
- H2O + Phosphatidylglycerophosphate (ditetradec-7-enoyl, n-C14:1) => Phosphatidylglycerol (ditetradec-7-enoyl, n-C14:1) + phosphate in the cytosol. phosphatidylglycerol phosphate phosphatase (n-C14:1) (EC 3.1.3.27), encoded by BMW96_RS10135 or BMW96_RS07685.
- CDP-1,2-ditetradec-7-enoylglycerol + L-serine => CMP + H+ + phosphatidylserine (ditetradec-7-enoyl, n-C14:1) in the cytosol. Phosphatidylserine syntase (n-C14:1) (EC 2.7.8.8), encoded by BMW96_RS07370.
- H+ + phosphatidylserine (ditetradec-7-enoyl, n-C14:1) => CO2 + phosphatidylethanolamine (ditetradec-7-enoyl, n-C14:1) in the cytosol. Phosphatidylserine decarboxylase (n-C14:1) (EC 4.1.1.65), encoded by BMW96_RS07375.
- 1-tetradec-7-enoyl-sn-glycerol 3-phosphate + H2O => Glycerol 3-phosphate + H+ + tetradecenoate (n-C14:1) in the cytosol. Lysophospholipase L1 (2-acylglycerophosphotidate, n-C14:1) (EC 3.1.1.5), encoded by BMW96_RS04185 or BMW96_RS03230.
- Glycerol 3-phosphate + Palmitoyl-ACP (n-C16:0ACP) => 1-hexadecanoyl-sn-glycerol 3-phosphate + acyl carrier protein in the cytosol. glycerol-3-phosphate acyltransferase (C16:0) (EC 2.3.1.15), encoded by plsY and plsX.
- 1-hexadecanoyl-sn-glycerol 3-phosphate + Palmitoyl-ACP (n-C16:0ACP) => acyl carrier protein + 1,2-dihexadecanoyl-sn-glycerol 3-phosphate in the cytosol. 1-hexadecanoyl-sn-glycerol 3-phosphate O-acyltransferase (n-C16:0) (EC 2.3.1.51), encoded by BMW96_RS02155.
- 1-hexadecanoyl-sn-glycerol 3-phosphate + H2O => Glycerol 3-phosphate + H+ + Hexadecanoate (n-C16:0) in the cytosol. Lysophospholipase L1 (2-acylglycerophosphotidate, n-C16:0) (EC 3.1.1.5), encoded by BMW96_RS03230 or BMW96_RS04185.
- Glycerol 3-phosphate + cis-hexadec-9-enoyl-[acyl-carrier protein] (n-C16:1) => 1-hexadec-9-enoyl-sn-glycerol 3-phosphate + acyl carrier protein in the cytosol. glycerol-3-phosphate acyltransferase (C16:1) (EC 2.3.1.15), encoded by plsX and plsY.
- 1-hexadec-9-enoyl-sn-glycerol 3-phosphate + cis-hexadec-9-enoyl-[acyl-carrier protein] (n-C16:1) => acyl carrier protein + 1,2-dihexadec-9-enoyl-sn-glycerol 3-phosphate in the cytosol. 1-hexadec-7-enoyl-sn-glycerol 3-phosphate O-acyltransferase (n-C16:1) (EC 2.3.1.51), encoded by BMW96_RS02155.
- CTP + H+ + 1,2-dihexadec-9-enoyl-sn-glycerol 3-phosphate => CDP-1,2-dihexadec-9-enoylglycerol + Diphosphate in the cytosol. CDP-diacylglycerol synthetase (n-C16:1) (EC 2.7.7.41), encoded by BMW96_RS01070.
- CDP-1,2-dihexadec-9-enoylglycerol + Glycerol 3-phosphate => CMP + H+ + Phosphatidylglycerophosphate (dihexadec-9-enoyl, n-C16:1) in the cytosol. Phosphatidylglycerol synthase (n-C16:1) (EC 2.7.8.5), encoded by BMW96_RS03240 or pgsA.
- H2O + Phosphatidylglycerophosphate (dihexadec-9-enoyl, n-C16:1) => Phosphatidylglycerol (dihexadec-9-enoyl, n-C16:1) + phosphate in the cytosol. phosphatidylglycerol phosphate phosphatase (n-C16:1) (EC 3.1.3.27), encoded by BMW96_RS07685 or BMW96_RS10135.
- CDP-1,2-dihexadec-9-enoylglycerol + L-serine => CMP + H+ + phosphatidylserine (dihexadec-9-enoyl, n-C16:1) in the cytosol. Phosphatidylserine syntase (n-C16:1) (EC 2.7.8.8), encoded by BMW96_RS07370.
- H+ + phosphatidylserine (dihexadec-9-enoyl, n-C16:1) => CO2 + phosphatidylethanolamine (dihexadec-9enoyl, n-C16:1) in the cytosol. Phosphatidylserine decarboxylase (n-C16:1) (EC 4.1.1.65), encoded by BMW96_RS07375.
- 1-hexadec-9-enoyl-sn-glycerol 3-phosphate + H2O => Glycerol 3-phosphate + H+ + Hexadecenoate (n-C16:1) in the cytosol. Lysophospholipase L1 (2-acylglycerophosphotidate, n-C16:1) (EC 3.1.1.5), encoded by BMW96_RS03230 or BMW96_RS04185.
- Glycerol 3-phosphate + Octadecanoyl-ACP (n-C18:0ACP) => 1-octadecanoyl-sn-glycerol 3-phosphate + acyl carrier protein in the cytosol. glycerol-3-phosphate acyltransferase (C18:0) (EC 2.3.1.15), encoded by plsY and plsX.
- 1-octadecanoyl-sn-glycerol 3-phosphate + Octadecanoyl-ACP (n-C18:0ACP) => acyl carrier protein + 1,2-dioctadecanoyl-sn-glycerol 3-phosphate in the cytosol. 1-octadecanoyl-sn-glycerol 3-phosphate O-acyltransferase (n-C18:0) (EC 2.3.1.51), encoded by BMW96_RS02155.
- 1-octadecanoyl-sn-glycerol 3-phosphate + H2O => Glycerol 3-phosphate + H+ + octadecanoate (n-C18:0) in the cytosol. Lysophospholipase L1 (2-acylglycerophosphotidate, n-C18:0) (EC 3.1.1.5), encoded by BMW96_RS04185 or BMW96_RS03230.
- Glycerol 3-phosphate + cis-octadec-11-enoyl-[acyl-carrier protein] (n-C18:1) => 1-octadec-11-enoyl-sn-glycerol 3-phosphate + acyl carrier protein in the cytosol. glycerol-3-phosphate acyltransferase (C18:1) (EC 2.3.1.15), encoded by plsY and plsX.
- 1-octadec-11-enoyl-sn-glycerol 3-phosphate + cis-octadec-11-enoyl-[acyl-carrier protein] (n-C18:1) => acyl carrier protein + 1,2-dioctadec-11-enoyl-sn-glycerol 3-phosphate in the cytosol. 1-octadec-7-enoyl-sn-glycerol 3-phosphate O-acyltransferase (n-C18:1) (EC 2.3.1.51), encoded by BMW96_RS02155.
- CTP + H+ + 1,2-dioctadec-11-enoyl-sn-glycerol 3-phosphate => CDP-1,2-dioctadec-11-enoylglycerol + Diphosphate in the cytosol. CDP-diacylglycerol synthetase (n-C18:1) (EC 2.7.7.41), encoded by BMW96_RS01070.
- CDP-1,2-dioctadec-11-enoylglycerol + Glycerol 3-phosphate => CMP + H+ + Phosphatidylglycerophosphate (dioctadec-11-enoyl, n-C18:1) in the cytosol. Phosphatidylglycerol synthase (n-C18:1) (EC 2.7.8.5), encoded by BMW96_RS03240 or pgsA.
- H2O + Phosphatidylglycerophosphate (dioctadec-11-enoyl, n-C18:1) => Phosphatidylglycerol (dioctadec-11-enoyl, n-C18:1) + phosphate in the cytosol. phosphatidylglycerol phosphate phosphatase (n-C18:1) (EC 3.1.3.27), encoded by BMW96_RS07685 or BMW96_RS10135.
- CDP-1,2-dioctadec-11-enoylglycerol + L-serine => CMP + H+ + phosphatidylserine (dioctadec-11-enoyl, n-C18:1) in the cytosol. Phosphatidylserine syntase (n-C18:1) (EC 2.7.8.8), encoded by BMW96_RS07370.
- H+ + phosphatidylserine (dioctadec-11-enoyl, n-C18:1) => CO2 + phosphatidylethanolamine (dioctadec-11-enoyl, n-C18:1) in the cytosol. Phosphatidylserine decarboxylase (n-C18:1) (EC 4.1.1.65), encoded by BMW96_RS07375.
- 1-octadec-11-enoyl-sn-glycerol 3-phosphate + H2O => Glycerol 3-phosphate + H+ + octadecenoate (n-C18:1) in the cytosol. Lysophospholipase L1 (2-acylglycerophosphotidate, n-C18:1) (EC 3.1.1.5), encoded by BMW96_RS04185 or BMW96_RS03230.
- CTP + Glycerol 3-phosphate + H+ => CDPglycerol + Diphosphate in the cytosol. glycerol-3-phosphate cytidylyltransferase (EC 2.7.7.39), encoded by tagD or BMW96_RS02930.
- Glycerol 3-phosphate + NAD+ <=> Dihydroxyacetone phosphate + H+ + NADH in the cytosol. Glycerol-3-Phosphate Dehydrogenase (NAD) (EC 1.1.1.94), encoded by BMW96_RS12105.
- Dihydroxyacetone phosphate + H2O => glycerone + phosphate in the cytosol. Alkaline Phosphatase (EC 3.1.3.1), encoded by BMW96_RS11655.
- Glycerol 3-phosphate + NADP+ => Dihydroxyacetone phosphate + H+ + NADPH in the cytosol. glycerol-3-phosphate dehydrogenase (NADP) (EC 1.1.1.94), encoded by BMW96_RS12105.
- 1-Acyl-sn-glycero-3-phosphoethanolamine (n-C12:0) + H2O => laurate + sn-Glycero-3-phosphoethanolamine + H+ in the cytosol. Lysophospholipase L1 (2-acylglycerophosphoethanolamine, n-C12:0) (EC 3.1.1.5), encoded by BMW96_RS03230 or BMW96_RS04185.
- sn-Glycero-3-phosphoethanolamine + H2O => Ethanolamine + Glycerol 3-phosphate + H+ in the cytosol. Glycerophosphodiester phosphodiesterase (Glycerophosphoethanolamine) (EC 3.1.4.46), encoded by BMW96_RS01540 or BMW96_RS02245.
- 1-Acyl-sn-glycero-3-phosphoethanolamine (n-C14:0) + H2O => sn-Glycero-3-phosphoethanolamine + H+ + tetradecanoate (n-C14:0) in the cytosol. Lysophospholipase L1 (2-acylglycerophosphoethanolamine, n-C14:0) (EC 3.1.1.5), encoded by BMW96_RS03230 or BMW96_RS04185.
- 1-Acyl-sn-glycero-3-phosphoethanolamine (n-C14:1) + H2O => sn-Glycero-3-phosphoethanolamine + H+ + tetradecenoate (n-C14:1) in the cytosol. Lysophospholipase L1 (2-acylglycerophosphoethanolamine, n-C14:1) (EC 3.1.1.5), encoded by BMW96_RS04185 or BMW96_RS03230.
- 1-Acyl-sn-glycero-3-phosphoethanolamine (n-C16:0) + H2O => sn-Glycero-3-phosphoethanolamine + H+ + Hexadecanoate (n-C16:0) in the cytosol. Lysophospholipase L1 (2-acylglycerophosphoethanolamine, n-C16:0) (EC 3.1.1.5), encoded by BMW96_RS03230 or BMW96_RS04185.
- 1-Acyl-sn-glycero-3-phosphoethanolamine (n-C16:1) + H2O => sn-Glycero-3-phosphoethanolamine + H+ + Hexadecenoate (n-C16:1) in the cytosol. Lysophospholipase L1 (2-acylglycerophosphoethanolamine, n-C16:1) (EC 3.1.1.5), encoded by BMW96_RS04185 or BMW96_RS03230.
- 1-Acyl-sn-glycero-3-phosphoethanolamine (n-C18:0) + H2O => sn-Glycero-3-phosphoethanolamine + H+ + octadecanoate (n-C18:0) in the cytosol. Lysophospholipase L1 (2-acylglycerophosphoethanolamine, n-C18:0) (EC 3.1.1.5), encoded by BMW96_RS04185 or BMW96_RS03230.
- 1-Acyl-sn-glycero-3-phosphoethanolamine (n-C18:1) + H2O => sn-Glycero-3-phosphoethanolamine + H+ + octadecenoate (n-C18:1) in the cytosol. Lysophospholipase L1 (2-acylglycerophosphoethanolamine, n-C18:1) (EC 3.1.1.5), encoded by BMW96_RS04185 or BMW96_RS03230.
- 1-Acyl-sn-glycero-3-phosphoglycerol (n-C12:0) + H2O => laurate + Glycerophosphoglycerol + H+ in the cytosol. Lysophospholipase L1 (2-acylglycerophosphoglycerol, n-C12:0) (EC 3.1.1.5), encoded by BMW96_RS03230 or BMW96_RS04185.
- Glycerophosphoglycerol + H2O => Glycerol 3-phosphate + Glycerol + H+ in the cytosol. Glycerophosphodiester phosphodiesterase (Glycerophosphoglycerol) (EC 3.1.4.46), encoded by BMW96_RS01540 or BMW96_RS02245.
- 1-Acyl-sn-glycero-3-phosphoglycerol (n-C14:0) + H2O => Glycerophosphoglycerol + H+ + tetradecanoate (n-C14:0) in the cytosol. Lysophospholipase L1 (2-acylglycerophosphoglycerol, n-C14:0) (EC 3.1.1.5), encoded by BMW96_RS04185 or BMW96_RS03230.
- 1-Acyl-sn-glycero-3-phosphoglycerol (n-C14:1) + H2O => Glycerophosphoglycerol + H+ + tetradecenoate (n-C14:1) in the cytosol. Lysophospholipase L1 (2-acylglycerophosphoglycerol, n-C14:1) (EC 3.1.1.5), encoded by BMW96_RS03230 or BMW96_RS04185.
- 1-Acyl-sn-glycero-3-phosphoglycerol (n-C16:0) + H2O => Glycerophosphoglycerol + H+ + Hexadecanoate (n-C16:0) in the cytosol. Lysophospholipase L1 (2-acylglycerophosphoglycerol, n-C16:0) (EC 3.1.1.5), encoded by BMW96_RS03230 or BMW96_RS04185.
- 1-Acyl-sn-glycero-3-phosphoglycerol (n-C16:1) + H2O => Glycerophosphoglycerol + H+ + Hexadecenoate (n-C16:1) in the cytosol. Lysophospholipase L1 (2-acylglycerophosphoglycerol, n-C16:1) (EC 3.1.1.5), encoded by BMW96_RS04185 or BMW96_RS03230.
- 1-Acyl-sn-glycero-3-phosphoglycerol (n-C18:0) + H2O => Glycerophosphoglycerol + H+ + octadecanoate (n-C18:0) in the cytosol. Lysophospholipase L1 (2-acylglycerophosphoglycerol, n-C18:0) (EC 3.1.1.5), encoded by BMW96_RS04185 or BMW96_RS03230.
- 1-Acyl-sn-glycero-3-phosphoglycerol (n-C18:1) + H2O => Glycerophosphoglycerol + H+ + octadecenoate (n-C18:1) in the cytosol. Lysophospholipase L1 (2-acylglycerophosphoglycerol, n-C18:1) (EC 3.1.1.5), encoded by BMW96_RS04185 or BMW96_RS03230.
- 2-dodecanoyl-sn-glycerol 3-phosphate + H2O => laurate + Glycerol 3-phosphate + 2 H+ in the cytosol. Lysophospholipase L2 (2-acylglycerophosphotidate, n-C12:0) (EC 3.1.1.5), encoded by BMW96_RS04185 or BMW96_RS03230.
- 2-tetradecanoyl-sn-glycerol 3-phosphate + H2O => Glycerol 3-phosphate + 2 H+ + tetradecanoate (n-C14:0) in the cytosol. Lysophospholipase L2 (2-acylglycerophosphotidate, n-C14:0) (EC 3.1.1.5), encoded by BMW96_RS03230 or BMW96_RS04185.
- 2-tetradec-7-enoyl-sn-glycerol 3-phosphate + H2O => Glycerol 3-phosphate + 2 H+ + tetradecenoate (n-C14:1) in the cytosol. Lysophospholipase L2 (2-acylglycerophosphotidate, n-C14:1) (EC 3.1.1.5), encoded by BMW96_RS04185 or BMW96_RS03230.
- 2-hexadecanoyl-sn-glycerol 3-phosphate + H2O => Glycerol 3-phosphate + 2 H+ + Hexadecanoate (n-C16:0) in the cytosol. Lysophospholipase L2 (2-acylglycerophosphotidate, n-C16:0) (EC 3.1.1.5), encoded by BMW96_RS04185 or BMW96_RS03230.
- 2-hexadec-9-enoyl-sn-glycerol 3-phosphate + H2O => Glycerol 3-phosphate + 2 H+ + Hexadecenoate (n-C16:1) in the cytosol. Lysophospholipase L2 (2-acylglycerophosphotidate, n-C16:1) (EC 3.1.1.5), encoded by BMW96_RS04185 or BMW96_RS03230.
- 2-octadecanoyl-sn-glycerol 3-phosphate + H2O => Glycerol 3-phosphate + 2 H+ + octadecanoate (n-C18:0) in the cytosol. Lysophospholipase L2 (2-acylglycerophosphotidate, n-C18:0) (EC 3.1.1.5), encoded by BMW96_RS04185 or BMW96_RS03230.
- 2-octadec-11-enoyl-sn-glycerol 3-phosphate + H2O => Glycerol 3-phosphate + 2 H+ + octadecenoate (n-C18:1) in the cytosol. Lysophospholipase L2 (2-acylglycerophosphotidate, n-C18:1) (EC 3.1.1.5), encoded by BMW96_RS04185 or BMW96_RS03230.
- 2-Acyl-sn-glycero-3-phosphoethanolamine (n-C12:0) + H2O => laurate + sn-Glycero-3-phosphoethanolamine + H+ in the cytosol. Lysophospholipase L2 (2-acylglycerophosphoethanolamine, n-C12:0) (EC 3.1.1.5), encoded by BMW96_RS04185 or BMW96_RS03230.
- 2-Acyl-sn-glycero-3-phosphoethanolamine (n-C14:0) + H2O => sn-Glycero-3-phosphoethanolamine + H+ + tetradecanoate (n-C14:0) in the cytosol. Lysophospholipase L2 (2-acylglycerophosphoethanolamine, n-C14:0) (EC 3.1.1.5), encoded by BMW96_RS03230 or BMW96_RS04185.
- 2-Acyl-sn-glycero-3-phosphoethanolamine (n-C14:1) + H2O => sn-Glycero-3-phosphoethanolamine + H+ + tetradecenoate (n-C14:1) in the cytosol. Lysophospholipase L2 (2-acylglycerophosphoethanolamine, n-C14:1) (EC 3.1.1.5), encoded by BMW96_RS03230 or BMW96_RS04185.
- 2-Acyl-sn-glycero-3-phosphoethanolamine (n-C16:0) + H2O => sn-Glycero-3-phosphoethanolamine + H+ + Hexadecanoate (n-C16:0) in the cytosol. Lysophospholipase L2 (2-acylglycerophosphoethanolamine, n-C16:0) (EC 3.1.1.5), encoded by BMW96_RS03230 or BMW96_RS04185.
- 2-Acyl-sn-glycero-3-phosphoethanolamine (n-C16:1) + H2O => sn-Glycero-3-phosphoethanolamine + H+ + Hexadecenoate (n-C16:1) in the cytosol. Lysophospholipase L2 (2-acylglycerophosphoethanolamine, n-C16:1) (EC 3.1.1.5), encoded by BMW96_RS03230 or BMW96_RS04185.
- 2-Acyl-sn-glycero-3-phosphoethanolamine (n-C18:0) + H2O => sn-Glycero-3-phosphoethanolamine + H+ + octadecanoate (n-C18:0) in the cytosol. Lysophospholipase L2 (2-acylglycerophosphoethanolamine, n-C18:0) (EC 3.1.1.5), encoded by BMW96_RS03230 or BMW96_RS04185.
- 2-Acyl-sn-glycero-3-phosphoethanolamine (n-C18:1) + H2O => sn-Glycero-3-phosphoethanolamine + H+ + octadecenoate (n-C18:1) in the cytosol. Lysophospholipase L2 (2-acylglycerophosphoethanolamine, n-C18:1) (EC 3.1.1.5), encoded by BMW96_RS04185 or BMW96_RS03230.
- 2-Acyl-sn-glycero-3-phosphoglycerol (n-C12:0) + H2O => laurate + Glycerophosphoglycerol + H+ in the cytosol. Lysophospholipase L2 (2-acylglycerophosphoglycerol, n-C12:0) (EC 3.1.1.5), encoded by BMW96_RS03230 or BMW96_RS04185.
- 2-Acyl-sn-glycero-3-phosphoglycerol (n-C14:0) + H2O => Glycerophosphoglycerol + H+ + tetradecanoate (n-C14:0) in the cytosol. Lysophospholipase L2 (2-acylglycerophosphoglycerol, n-C14:0) (EC 3.1.1.5), encoded by BMW96_RS03230 or BMW96_RS04185.
- 2-Acyl-sn-glycero-3-phosphoglycerol (n-C14:1) + H2O => Glycerophosphoglycerol + H+ + tetradecenoate (n-C14:1) in the cytosol. Lysophospholipase L2 (2-acylglycerophosphoglycerol, n-C14:1) (EC 3.1.1.5), encoded by BMW96_RS04185 or BMW96_RS03230.
- 2-Acyl-sn-glycero-3-phosphoglycerol (n-C16:0) + H2O => Glycerophosphoglycerol + H+ + Hexadecanoate (n-C16:0) in the cytosol. Lysophospholipase L2 (2-acylglycerophosphoglycerol, n-C16:0) (EC 3.1.1.5), encoded by BMW96_RS03230 or BMW96_RS04185.
- 2-Acyl-sn-glycero-3-phosphoglycerol (n-C16:1) + H2O => Glycerophosphoglycerol + H+ + Hexadecenoate (n-C16:1) in the cytosol. Lysophospholipase L2 (2-acylglycerophosphoglycerol, n-C16:1) (EC 3.1.1.5), encoded by BMW96_RS04185 or BMW96_RS03230.
- 2-Acyl-sn-glycero-3-phosphoglycerol (n-C18:0) + H2O => Glycerophosphoglycerol + H+ + octadecanoate (n-C18:0) in the cytosol. Lysophospholipase L2 (2-acylglycerophosphoglycerol, n-C18:0) (EC 3.1.1.5), encoded by BMW96_RS03230 or BMW96_RS04185.
- 2-Acyl-sn-glycero-3-phosphoglycerol (n-C18:1) + H2O => Glycerophosphoglycerol + H+ + octadecenoate (n-C18:1) in the cytosol. Lysophospholipase L2 (2-acylglycerophosphoglycerol, n-C18:1) (EC 3.1.1.5), encoded by BMW96_RS03230 or BMW96_RS04185.